Phosphatidylethanolamine biosynthesis in Bradyrhizobium cajani

Class: Phospholipid metabolism. Proteins placed by automatic annotation (unreviewed entries).

Sub-pathway: phosphatidylethanolamine from CDP-diacylglycerol
Step 2 of 2: phosphatidylserine decarboxylase (EC 4.1.1.65). Genes: psd (GPL20_28675, A0A844TMA6)
  a 1,2-diacyl-sn-glycero-3-phospho-L-serine + H(+) = a 1,2-diacyl-sn-glycero-3-phosphoethanolamine + CO2 [RHEA:20828]

Not placed at a step:
Other members. Genes: psd (GPL20_36485, A0A844THE1)
